Organism: Erythrobacter longus. Proteins placed by automatic annotation (unreviewed entries).

Sub-pathway: (R)-lactate from methylglyoxal
Step 2 of 2: hydroxyacylglutathione hydrolase (EC 3.1.2.6). Genes: gloB (EH31_03220, A0A074MA69)
  an S-(2-hydroxyacyl)glutathione + H2O = a 2-hydroxy carboxylate + glutathione + H(+) [RHEA:21864]

Pathway: methylglyoxal degradation (secondary metabolite metabolism) in Erythrobacter longus.
